Organism: Cognaticolwellia beringensis. Proteins placed by automatic annotation (unreviewed entries).

Sub-pathway: malonyl-CoA from acetyl-CoA
Step 1 of 1: biotin carboxylase (EC 6.3.4.14). Genes: accC (B5D82_10805, A0A222G9B0)
  N(6)-biotinyl-L-lysyl-[protein] + hydrogencarbonate + ATP = N(6)-carboxybiotinyl-L-lysyl-[protein] + ADP + phosphate + H(+) [RHEA:13501]
Step 1 of 1: acetyl-CoA carboxytransferase (EC 2.1.3.15). Genes: accD (B5D82_13055, A0A222G9T1), accA (B5D82_16375, A0A222GC08)
  N(6)-carboxybiotinyl-L-lysyl-[protein] + acetyl-CoA = N(6)-biotinyl-L-lysyl-[protein] + malonyl-CoA [RHEA:54728]

Pathway: malonyl-CoA biosynthesis (lipid metabolism) in Cognaticolwellia beringensis.
